Drug metabolism - other enzymes in unclassified RF39 Mollicutes (metagenomic species pangenome msp_1157)
Subsystem of Gut microbiome atlas model msp_1157, a genome-scale metabolic model of unclassified RF39 Mollicutes (metagenomic species pangenome msp_1157). It holds 4 reactions.
The model file names no subsystems; reactions are grouped by the subsystem or pathway that their identifiers have in BiGG, VMH, KEGG or MetaCyc, so a group may be only a fragment of its pathway.

1. ATP:5-fluorouridine 5'-phosphotransferase, EC 2.7.1.48
   ATP + 5-Fluorouridine <-> ADP + 5-Fluorouridine monophosphate  (cytosol)

2. ATP:5-fluorodeoxyuridine 5'-phosphotransferase, EC 2.7.1.21
   ATP + Floxuridine -> ADP + 5-Fluorodeoxyuridine monophosphate  (cytosol)

3. 6-thioinosine 5'-monophosphate:NAD+ oxidoreductase, EC 1.1.1.205
   H2O + NAD + 6-Thioinosine 5'-monophosphate <-> NADH + H+ + 6-Thioxanthine 5'-monophosphate  (cytosol)

4. 6-thioxanthine 5'-monophosphate:L-glutamine amido-ligase, EC 6.3.5.2
   PPi + AMP + L-Glutamate + H+ + 6-Thioguanosine monophosphate -> H2O + ATP + L-Glutamine + 6-Thioxanthine 5'-monophosphate  (cytosol)